Pathway: Mismatch repair - Yersinia frederiksenii
KEGG pathway yfr03430
Organism: Yersinia frederiksenii (Prokaryotes > Bacteria > Enterobacteria > Yersinia)
Genes are placed on KEGG's reference pathway by orthology. The organism may not use every step.
Class: Genetic Information Processing > Replication and repair

DNA mismatch repair (MMR) is a highly conserved biological pathway that plays a key role in maintaining genomic stability. MMR corrects DNA mismatches generated during DNA replication, thereby preventing mutations from becoming permanent in dividing cells. MMR also suppresses homologous recombination and was recently shown to play a role in DNA damage signaling. Defects in MMR are associated with genome-wide instability, predisposition to certain types of cancer including HNPCC, resistance to certain chemotherapeutic agents, and abnormalities in meiosis and sterility in mammalian systems. The Escherichia coli MMR pathway has been extensively studied and is well characterized. In E. coli, the mismatch-activated MutS-MutL-ATP complex licenses MutH to incise the nearest unmethylated GATC sequence. UvrD and an exonuclease generate a gap. This gap is filled by pol III and DNA ligase. The GATC sites are then methylated by Dam. Several human MMR proteins have been identified based on their homology to E. coli MMR proteins. These include human homologs of MutS and MutL. Although E. coli MutS and MutL proteins are homodimers, human MutS and MutL homologs are heterodimers. The role of hemimethylated dGATC sites as a signal for strand discrimination is not conserved from E. coli to human. Human MMR is presumed to be nick-directed in vivo, and is thought to discriminate daughter and template strands using a strand-specific nick.

Genes
mutS (AW19_4111): DNA mismatch repair protein MutS [K03555]
mutL (AW19_3751): DNA mismatch repair protein mutL [K03572]
mutH (AW19_2303): DNA mismatch repair endonuclease MutH [K03573]
AW19_139: hypothetical protein [K03657; EC 5.6.2.4]
uvrD (AW19_3008): DNA helicase II [K03657; EC 5.6.2.4]
sbcB (AW19_691): exodeoxyribonuclease I [K01141; EC 3.1.11.1]
xseA (AW19_222): exodeoxyribonuclease VII, large subunit [K03601; EC 3.1.11.6]
xseB (AW19_2116): exodeoxyribonuclease VII, small subunit [K03602; EC 3.1.11.6]
exoX (AW19_1487): exodeoxyribonuclease 10 [K10857; EC 3.1.11.-]
recJ (AW19_2365): single-stranded-DNA-specific exonuclease RecJ [K07462; EC 3.1.-.-]
ssb (AW19_2848): single-stranded DNA-binding protein [K03111]
dnaE (AW19_2251): DNA polymerase III subunit alpha [K02337; EC 2.7.7.7]
dnaN (AW19_3295): DNA polymerase III, beta subunit [K02338; EC 2.7.7.7]
dnaX (AW19_2059): DNA polymerase III, subunit gamma and tau [K02343; EC 2.7.7.7]
holA (AW19_453): DNA polymerase III, delta subunit [K02340; EC 2.7.7.7]
holB (AW19_1579): DNA polymerase III, delta' subunit [K02341; EC 2.7.7.7]
AW19_3158: exonuclease family protein [K02342; EC 2.7.7.7]
dnaQ (AW19_78): DNA polymerase III, epsilon subunit [K02342; EC 2.7.7.7]
holE (AW19_1484): DNA polymerase III subunit theta [K02345; EC 2.7.7.7]
holC (AW19_3858): DNA polymerase III subunit chi [K02339; EC 2.7.7.7]
holD (AW19_3914): DNA polymerase III subunit psi [K02344; EC 2.7.7.7]
ligB (AW19_3205): DNA ligase B [K01972; EC 6.5.1.2]
ligA (AW19_373): DNA ligase, NAD-dependent [K01972; EC 6.5.1.2]
dam (AW19_3159): DNA adenine methylase [K06223; EC 2.1.1.72]
dam (AW19_3487): DNA adenine methylase [K06223; EC 2.1.1.72]
